One subsystem of AGORA2 Brochothrix thermosphacta DSM 20171, a genome-scale metabolic model of Brochothrix thermosphacta DSM 20171, version 2.01: 3 reactions and 5 genes.

- 8-Amino-7-oxononanoate + S-Adenosyl-L-methionine ⇌ S-Adenosyl-4-methylthio-2-oxobutanoate + 7,8-Diaminononanoate in the cytosol. adenosylmethionine-8-amino-7-oxononanoate transaminase (EC 2.6.1.62), encoded by g.240107.CDS.429 or g.240107.CDS.353.
- Biotinyl-5-AMP + Diphosphate → ATP + Biotin + proton in the cytosol. biotin-[acetyl-CoA-carboxylase] ligase, irreversible (EC 6.2.1.11, 6.3.4.9, 6.3.4.10, 6.3.4.11, 6.3.4.15), encoded by g.240107.CDS.138.
- Holocarboxylase (biotin covalent bound to Lys residue of apoC) + ATP + Bicarbonate → ADP + Carboxybiotin-carboxyl-carrier protein + proton + hydrogenphosphate in the cytosol. biotin-carboxyl-carrier-protein:carbon-dioxide ligase (ADP-forming), encoded by g.240107.CDS.601 and g.240107.CDS.138 and g.240107.CDS.396 and g.240107.CDS.138.

Genes: g.240107.CDS.429, g.240107.CDS.353, g.240107.CDS.138, g.240107.CDS.601, g.240107.CDS.396

Subsystem: Biotin metabolism